Upstream protein: Txn
Organism: Mus musculus (translated from human by orthology)
Modification: phosphorylation
Evidence: text mining, prediction, high-throughput screens or automatic expansion of pathway diagrams; not curated as such by hand; the effect may be indirect
Protein name: Thioredoxin

Proteins and sites reported downstream:
1. Dpysl2: Thr509 [Sparser; PMID 32655376]
2. Nos3: Ser1176 [REACH, Sparser; PMID 28179506]